Molybdopterin biosynthesis in Chryseolinea serpens

Class: Cofactor biosynthesis. Proteins placed by automatic annotation (unreviewed entries).

Member: molybdopterin molybdotransferase (EC 2.10.1.1). Genes: SAMN04488109_4691 (A0A1M5UI34)
  adenylyl-molybdopterin + molybdate = Mo-molybdopterin + AMP + H(+) [RHEA:35047]
Member: GTP 3',8-cyclase (EC 4.1.99.22). Genes: moaA (SAMN04488109_4668, A0A1M5UG87)
  GTP + AH2 + S-adenosyl-L-methionine = (8S)-3',8-cyclo-7,8-dihydroguanosine 5'-triphosphate + 5'-deoxyadenosine + L-methionine + A + H(+) [RHEA:49576]
Member: cyclic pyranopterin monophosphate synthase (EC 4.6.1.17). Genes: SAMN04488109_4690 (A0A1M5UGX9)
  (8S)-3',8-cyclo-7,8-dihydroguanosine 5'-triphosphate = cyclic pyranopterin phosphate + diphosphate [RHEA:49580]
